Transferases: transferring alkyl or aryl groups, other than methyl groups (EC 2.5) in the metabolic network seed_Opt224308_1 of Bacillus subtilis (strain 168)

- porphobilinogen:(4-[2-carboxyethyl]-3-[carboxymethyl]pyrrol-2-yl)methyltransferase (hydrolysing) (rxn00060): 4 porphobilinogen + H2O => hydroxymethylbilane + 4 NH4(+) [cytoplasm]. Genes: peg.2818. EC 2.5.1.61
- Phosphoenolpyruvate:3-phosphoshikimate 5-O-(1-carboxyvinyl)-transferase (rxn02476): 3-phosphoshikimate + phosphoenolpyruvate <=> 5-O-(1-carboxyvinyl)-3-phosphoshikimate + phosphate [cytoplasm]. Genes: peg.2264. EC 2.5.1.19
- O-Succinyl-L-homoserine succinate-lyase (deaminating; 2-oxobutanoate-forming) (rxn00740): O-succinyl-L-homoserine + H2O => 2-oxobutanoate + H(+) + succinate + NH4(+) [cytoplasm]. Genes: peg.1188. EC 2.5.1.48
- R05611 (rxn12008): all-trans-heptaprenyl diphosphate + isopentenyl diphosphate => diphosphate + all-trans-octaprenyl diphosphate [cytoplasm]. EC 2.5.1.-
- R06858 (rxn04673): 1,4-dihydroxy-2-naphthoate + phytyl diphosphate => diphosphate + CO2 + demethylphylloquinone [cytoplasm]. Genes: peg.3854. EC 2.5.1.-
- O-Acetyl-L-homoserine succinate-lyase (adding cysteine) (rxn02302): D-cystathionine + H(+) + acetate <=> O-acetyl-L-homoserine + L-cysteine [cytoplasm]. Genes: peg.1188. EC 2.5.1.48
- 2-amino-4-hydroxy-6-hydroxymethyl-7,8-dihydropteridine:4-aminobenzoate 2-amino-4-hydroxydihydropteridine-6-methenyltransferase (rxn02200): 4-aminobenzoate + 6-hydroxymethyl-7,8-dihydropterin <=> 7,8-dihydropteroate + H2O [cytoplasm]. Genes: peg.77. EC 2.5.1.15
- geranylgeranyl-diphosphate:isopentenyl-diphosphate transtransferase (rxn05287): (2E,6E,10E)-geranylgeranyl diphosphate + isopentenyl diphosphate => diphosphate + (2E,6E,10E,14E)-geranylfarnesyl diphosphate [cytoplasm]. Genes: peg.2278 and peg.2280. EC 2.5.1.81
- R05612 (rxn03891): all-trans-hexaprenyl diphosphate + isopentenyl diphosphate => diphosphate + all-trans-heptaprenyl diphosphate [cytoplasm]. Genes: peg.2278 and peg.2280. EC 2.5.1.30
- R05613 (rxn03892): (2E,6E,10E,14E)-geranylfarnesyl diphosphate + isopentenyl diphosphate => diphosphate + all-trans-hexaprenyl diphosphate [cytoplasm]. Genes: peg.2278 and peg.2280. EC 2.5.1.-, 2.5.1.33
- R02508 (rxn01816): D-cystathionine + H(+) + succinate <=> L-cysteine + O-succinyl-L-homoserine [cytoplasm]. Genes: peg.1188. EC 2.5.1.48
- prephytoene diphosphate:geranylgeranyl-diphosphate geranylgeranyltransferase (rxn05031): prephytoene diphosphate => diphosphate + all-trans-phytoene + H(+) [cytoplasm]. Genes: peg.1080. EC 2.5.1.32
- 2-amino-4-hydroxy-6-hydroxymethyl-7,8-dihydropteridine-diphosphate:4-aminobenzoate 2-amino-4-hydroxydihydropteridine-6-methenyltransferase (rxn02201): 4-aminobenzoate + (7,8-dihydropterin-6-yl)methyl diphosphate => diphosphate + 7,8-dihydropteroate [cytoplasm]. Genes: peg.77. EC 2.5.1.15
- phosphoenolpyruvate:N-acetyl-D-mannosamine C-(1-carboxyvinyl)transferase (phosphate-hydrolysing, 2-carboxy-2-oxoethyl-forming) (rxn01316): N-acetyl-D-mannosamine + phosphoenolpyruvate + H2O => N-acetylneuraminate + phosphate [cytoplasm]. Genes: peg.3792. EC 2.5.1.56
- O3-acetyl-L-serine:thiosulfate 2-amino-2-carboxyethyltransferase (reducing, L-cysteine-forming) (rxn05733): thiosulfate + O-acetyl-L-serine + Thioredoxin <=> acetate + sulfite + trdox + L-cysteine [cytoplasm]. Genes: peg.73 or peg.3000. EC 2.5.1.47, 2.5.1.49
- 2-methyl-4-amino-5-hydroxymethylpyrimidine-diphosphate:4-methyl-5-(2-phosphoethyl)-thiazole 2-methyl-4-aminopyridine-5-methenyltransferase (rxn02305): 4-amino-2-methyl-5-(diphosphooxymethyl)pyrimidine + H(+) + 4-methyl-5-(2-phosphooxyethyl)-thiazole <=> diphosphate + thiamine phosphate [cytoplasm]. Genes: peg.1167 or peg.3834. EC 2.5.1.3
- S-adenosylmethioninamine:putrescine 3-aminopropyltransferase (rxn01406): S-methyl-5'-thioadenosine + spermidine + H(+) <=> S-adenosyl 3-(methylsulfanyl)propylamine + putrescine [cytoplasm]. Genes: peg.3756. EC 2.5.1.16
- (2E,6E)-farnesyl-diphosphate:isopentenyl-diphosphate cistransferase (adding 8 isopentenyl units) (rxn04308): (2Z,6E,10E)-geranylgeranyl diphosphate + 7 isopentenyl diphosphate => 7 diphosphate + di-trans,octa-cis-undecaprenyl diphosphate [cytoplasm]. Genes: peg.1656. EC 2.5.1.31
- glycerone phosphate:iminosuccinate alkyltransferase (cyclizing) (rxn02988): Iminoaspartate + dihydroxyacetone phosphate => H(+) + quinolinate + phosphate + 2 H2O [cytoplasm]. Genes: peg.2788. EC 2.5.1.72
- Heme O synthase, mitochondrial (rxn08707): diphosphate + Fe(II)-heme o <=> (2E,6E)-farnesyl diphosphate + heme b + 2 H(+) + H2O [cytoplasm]. Genes: peg.1209 or peg.1490. EC 2.5.1.141
- ATP:cob(I)alamin Co-beta-adenosyltransferase (rxn08194): adenosylcob(III)alamin + triphosphate <=> Cbl + ATP + H(+) [cytoplasm]. Genes: peg.3321. EC 2.5.1.17
- Geranylgeranyl-diphosphate:geranylgeranyl-diphosphate geranylgeranyltransferase (rxn01489): H(+) + 2 (2E,6E,10E)-geranylgeranyl diphosphate => diphosphate + prephytoene diphosphate [cytoplasm]. Genes: peg.1080. EC 2.5.1.32
- Phosphoenolpyruvate:UDP-N-acetyl-D-glucosamine 1-carboxyvinyl-transferase (rxn00461): UDP-N-acetyl-alpha-D-glucosamine + phosphoenolpyruvate <=> UDP-N-acetyl-3-O-(1-carboxyvinyl)-alpha-D-glucosamine + phosphate [cytoplasm]. Genes: peg.3683. EC 2.5.1.7
- prephytoene diphosphate:geranylgeranyl-diphosphate geranylgeranyltransferase (rxn02945): prephytoene diphosphate => diphosphate + 15-cis-phytoene + H(+) [cytoplasm]. Genes: peg.1080. EC 2.5.1.32
- ATP:cob(I)yrinic acid-a,c-diamide Cobeta-adenosyltransferase (rxn03535): ATP + Cob(I)yrinate diamide + H(+) <=> adenosylcob(III)yrinate a,c-diamide + triphosphate [cytoplasm]. Genes: peg.3321. EC 2.5.1.17
- trans,trans-Farnesyl-diphosphate:isopentenyl-diphosphate farnesyltranstransferase (rxn01486): (2E,6E)-farnesyl diphosphate + isopentenyl diphosphate => diphosphate + (2E,6E,10E)-geranylgeranyl diphosphate [cytoplasm]. Genes: peg.2278 and peg.2280. EC 2.5.1.29
- ATP:L-methionine S-adenosyltransferase (rxn00126): ATP + L-methionine + H2O => diphosphate + S-adenosyl-L-methionine + phosphate [cytoplasm]. Genes: peg.3058. EC 2.5.1.6
- ATP:cobinamide Cobeta-adenosyltransferase (rxn05029): adenosylcob(III)inamide + triphosphate <=> ATP + Cobinamide + H(+) [cytoplasm]. Genes: peg.3321. EC 2.5.1.17
- 5-amino-6-(D-ribitylamino)uracil butanedionetransferase (rxn03080): 6,7-dimethyl-8-(1-D-ribityl)lumazine + H(+) + phosphate + 2 H2O <=> 1-deoxy-L-glycero-tetrulose 4-phosphate + 4--1-D-Ribitylamino-5-aminouracil [cytoplasm]. Genes: peg.2329. EC 2.5.1.78
- Geranyl-diphosphate:isopentenyl-diphosphate geranyltrans-transferase (rxn01466): (2E)-geranyl diphosphate + isopentenyl diphosphate => diphosphate + (2E,6E)-farnesyl diphosphate [cytoplasm]. Genes: peg.2432. EC 2.5.1.10
- Farnesyl diphosphate:Isopentenyl diphosphate farnesyl cistransferase (rxn03843): (2E,6E)-farnesyl diphosphate + isopentenyl diphosphate => (2Z,6E,10E)-geranylgeranyl diphosphate + diphosphate [cytoplasm]. Genes: peg.1656. EC 2.5.1, 2.5.1.-
- 6,7-Dimethyl-8-(1-D-ribityl)lumazine:6,7-dimethyl-8-(1-D-ribityl)lumazine 2,3-butanediyltransferase (rxn00048): 2 6,7-dimethyl-8-(1-D-ribityl)lumazine + H(+) => 4--1-D-Ribitylamino-5-aminouracil + riboflavin [cytoplasm]. Genes: peg.2331. EC 2.5.1.9
- 1,4-dihydroxy-2-naphthoate octaprenyltransferase (rxn08333): all-trans-octaprenyl diphosphate + H(+) + 1,4-dihydroxy-2-naphthoate => diphosphate + CO2 + 2-demethylmenaquinol-8 [cytoplasm]. Genes: peg.3854. EC 2.5.1.74
- O3-acetyl-L-serine:hydrogen-sulfide 2-amino-2-carboxyethyltransferase (rxn00649): hydrogen sulfide + O-acetyl-L-serine => acetate + L-cysteine [cytoplasm]. Genes: peg.73 or peg.3000. EC 2.5.1.47
- Phosphoenolpyruvate:D-erythrose-4-phosphate C-(1-carboxyvinyl)transferase (phosphate hydrolysing, 2-carboxy-2-oxoethyl-forming) (rxn01332): D-erythrose 4-phosphate + phosphoenolpyruvate + H2O => 7-phospho-2-dehydro-3-deoxy-D-arabino-heptonate + phosphate [cytoplasm]. Genes: peg.2978. EC 2.5.1.54
- GPPSYN-RXN (rxn01213): dimethylallyl diphosphate + isopentenyl diphosphate => (2E)-geranyl diphosphate + diphosphate [cytoplasm]. Genes: peg.2432. EC 2.5.1.10, 2.5.1.1, 2.5.1.29
